Aromatic amino acid biosynthesis in Thermoleophilum album YS-3

Genome GCF_028867705.1 (Actinomycetota); 17 of 23 orthologous groups present.

- AroGA, 3-deoxy-D-arabino-heptulosonate 7-phosphate (DAHP) synthase (COG2876; EC 2.5.1.54): JDY09_RS03830 (WP_274717715.1, 343 aa)
- AroB, 3-dehydroquinate synthetase (COG0337; EC 4.2.3.4): JDY09_RS05655 (WP_274715956.1, 532 aa)
- AroQ, 3-dehydroquinate dehydratase (COG0757; EC 4.2.1.10): JDY09_RS05650 (WP_274715955.1, 151 aa)
- AroE, Shikimate 5-dehydrogenase (COG0169; EC 1.1.1.25): JDY09_RS05730 (WP_274715970.1, 290 aa)
- AroK, Shikimate kinase (COG0703; EC 2.7.1.71): JDY09_RS05655 (WP_274715956.1, 532 aa)
- AroA, 5-enolpyruvylshikimate-3-phosphate synthase (COG0128; EC 2.5.1.19): JDY09_RS03840 (WP_274717717.1, 434 aa)
- AroC, Chorismate synthase (COG0082; EC 4.2.3.5): JDY09_RS05660 (WP_274715957.1, 387 aa)
- AroH, Chorismate mutase AroH (COG4401; EC 5.4.99.5): JDY09_RS03820 (WP_274717713.1, 121 aa)
- PheA2, Prephenate dehydratase (COG0077; EC 4.2.1.51): JDY09_RS00030 (WP_274716774.1, 290 aa)
- TyrA, Prephenate dehydrogenase (COG0287; EC 1.3.1.12): JDY09_RS03835 (WP_274717716.1, 357 aa)
- TrpE, Anthranilate/para-aminobenzoate synthases component I (COG0147): JDY09_RS06080 (WP_274716036.1, 498 aa)
- PabA, Anthranilate/para-aminobenzoate synthase component II (glutamine amidotransferase) (COG0512): JDY09_RS06075 (WP_274716035.1, 210 aa)
- TrpD, Anthranilate phosphoribosyltransferase glycosyltransferase domain (COG0547; EC 2.4.2.18): JDY09_RS06070 (WP_274716034.1, 347 aa)
- TrpF, Phosphoribosylanthranilate isomerase (COG0135; EC 5.3.1.24): JDY09_RS06055 (WP_274716031.1, 244 aa)
- TrpC, Indole-3-glycerol phosphate synthase (COG0134; EC 4.1.1.48): JDY09_RS06065 (WP_274716033.1, 263 aa)
- TrpA, Tryptophan synthase alpha chain (COG0159; EC 4.2.1.20): JDY09_RS06045 (WP_274716029.1, 273 aa)
- TrpB, Tryptophan synthase beta chain (COG0133; EC 4.2.1.20): JDY09_RS06050 (WP_274716030.1, 447 aa)
Not found in this genome: AroG1 (COG0722), AroG2 (COG3200), AroD (COG0710), AroK2 (COG1685), PheA (COG1605), TrpB2 (COG1350)
